Asparagine biosynthesis in Methylosinus trichosporium OB3b

Genome GCF_002752655.1 (Alphaproteobacteria); 1 of 2 orthologous groups present.

- AsnB, Asparagine synthetase B (glutamine-hydrolyzing) (COG0367; EC 6.3.5.4): CQW49_RS06660 (WP_024749925.1, 587 aa), CQW49_RS06845 (WP_003612038.1, 562 aa), CQW49_RS18310 (WP_003613763.1, 637 aa), CQW49_RS19960 (WP_003609537.1, 610 aa)
Not found in this genome: AsnA (COG2502)
